Organism: Candidatus Kinetoplastidibacterium desouzai TCC079E. Proteins placed by automatic annotation (unreviewed entries).

Sub-pathway: 2-oxobutanoate from L-threonine
Step 1 of 1: threonine ammonia-lyase (EC 4.3.1.19). Genes: ilvA (CDSE_0079, M1M4S3)
  L-threonine = 2-oxobutanoate + NH4(+) [RHEA:22108]

Sub-pathway: L-isoleucine from 2-oxobutanoate
Step 1 of 4: acetolactate synthase (EC 2.2.1.6). Genes: CDSE_0805 (M1LMW3), CDSE_0804 (M1LSF4)
  2 pyruvate + H(+) = (2S)-2-acetolactate + CO2 [RHEA:25249]
Step 2 of 4: ketol-acid reductoisomerase (NADP(+)) (EC 1.1.1.86); ketol-acid reductoisomerase [NAD(P)(+)] (EC 1.1.1.383). Genes: ilvC (CDSE_0803, M1M4B2)
  (2R)-2,3-dihydroxy-3-methylbutanoate + NADP(+) = (2S)-2-acetolactate + NADPH + H(+) [RHEA:22068]
  (2R,3R)-2,3-dihydroxy-3-methylpentanoate + NADP(+) = (S)-2-ethyl-2-hydroxy-3-oxobutanoate + NADPH + H(+) [RHEA:13493]
Step 3 of 4: dihydroxy-acid dehydratase (EC 4.2.1.9). Genes: ilvD (CDSE_0291, M1LLK7)
  (2R)-2,3-dihydroxy-3-methylbutanoate = 3-methyl-2-oxobutanoate + H2O [RHEA:24809]
  (2R,3R)-2,3-dihydroxy-3-methylpentanoate = (S)-3-methyl-2-oxopentanoate + H2O [RHEA:27694]

Pathway: L-isoleucine biosynthesis (amino-acid biosynthesis) in Candidatus Kinetoplastidibacterium desouzai TCC079E.
